# Carbapenem biosynthesis - Aerococcus christensenii
KEGG pathway acg00332
Organism: Aerococcus christensenii (Prokaryotes > Bacteria > Bacilli > Aerococcus)
The steps and any description are KEGG's general ones. This genome's genes are matched to them by orthology.
Class: Metabolism > Biosynthesis of other secondary metabolites

[Reactions]
  L-Glutamate => L-Glutamyl 5-phosphate. ATP + L-Glutamate <=> ADP + L-Glutamyl 5-phosphate (R00239, EC 2.7.2.11). Catalysed by glutamate 5-kinase: AWM71_01905.
  L-Glutamyl 5-phosphate => L-Glutamate 5-semialdehyde. L-Glutamate 5-semialdehyde + Orthophosphate + NADP+ <=> L-Glutamyl 5-phosphate + NADPH + H+ (R03313, EC 1.2.1.41). Catalysed by glutamate-5-semialdehyde dehydrogenase: proA (AWM71_01910).
